Organism: Staphylococcus rostri. Proteins placed by automatic annotation (unreviewed entries).

Sub-pathway: D-ribose 5-phosphate from D-ribulose 5-phosphate (non-oxidative stage)
Step 1 of 1: ribose-5-phosphate isomerase (EC 5.3.1.6). Genes: rpiA (CD122_03095, A0A2K3YU58)
  aldehydo-D-ribose 5-phosphate = D-ribulose 5-phosphate [RHEA:14657]

Sub-pathway: D-ribulose 5-phosphate from D-glucose 6-phosphate (oxidative stage)
Step 1 of 3: glucose-6-phosphate dehydrogenase (NADP(+)) (EC 1.1.1.49); glucose-6-phosphate dehydrogenase [NAD(P)(+)] (EC 1.1.1.363). Genes: zwf (CD122_09620, A0A2K3YJU2)
  D-glucose 6-phosphate + NADP(+) = 6-phospho-D-glucono-1,5-lactone + NADPH + H(+) [RHEA:15841]
Step 3 of 3: phosphogluconate dehydrogenase (NADP(+)-dependent, decarboxylating) (EC 1.1.1.44). Genes: CD122_09630 (A0A2K3YIZ3)
  6-phospho-D-gluconate + NADP(+) = D-ribulose 5-phosphate + CO2 + NADPH [RHEA:10116]

Not placed at a step:
Member: transketolase (EC 2.2.1.1). Genes: tkt (CD122_10470, A0A2K3YII9)
  D-sedoheptulose 7-phosphate + D-glyceraldehyde 3-phosphate = aldehydo-D-ribose 5-phosphate + D-xylulose 5-phosphate [RHEA:10508]
Member: 1-deoxy-D-xylulose-5-phosphate synthase (EC 2.2.1.7). Genes: dxs (CD122_09690, A0A2K3YJ22)
  D-glyceraldehyde 3-phosphate + pyruvate + H(+) = 1-deoxy-D-xylulose 5-phosphate + CO2 [RHEA:12605]

Pathway: pentose phosphate pathway (carbohydrate degradation) in Staphylococcus rostri.
